Pathway: Integrated stress response (ISR) signaling pathway - Mycobacteroides salmoniphilum
KEGG pathway msal04156
Organism: Mycobacteroides salmoniphilum (Prokaryotes > Bacteria > Actinomycetota > Mycobacteroides)
Derived from the reference map by orthology, which does not show that the pathway is active here.
Class: Cellular Processes > Cell growth and death

[Genes]
  DSM43276_01592: tRNA-Met [K14230]
  DSM43276_03324: tRNA-Met [K14230]
  DSM43276_03696: tRNA-Met [K14230]
  DSM43276_03888: tRNA-Met [K14230]
  dnaK_2 (DSM43276_04165): Chaperone protein DnaK [K04043]
  groL1 (DSM43276_00568): 60 kDa chaperonin 1 [K04077; EC 5.6.1.7]
  groL2 (DSM43276_03526): 60 kDa chaperonin 2 [K04077; EC 5.6.1.7]
